Chorismate biosynthesis in Bifidobacterium primatium

Class: Metabolic intermediate biosynthesis. Proteins placed by automatic annotation (unreviewed entries).

Sub-pathway: chorismate from D-erythrose 4-phosphate and phosphoenolpyruvate
Step 1 of 7: 3-deoxy-7-phosphoheptulonate synthase (EC 2.5.1.54). Genes: CS006_04750 (A0A2M9H956), CS006_04740 (A0A2M9H973)
  D-erythrose 4-phosphate + phosphoenolpyruvate + H2O = 7-phospho-2-dehydro-3-deoxy-D-arabino-heptonate + phosphate [RHEA:14717]
Step 2 of 7: 3-dehydroquinate synthase (EC 4.2.3.4); shikimate kinase (EC 2.7.1.71). Genes: aroK (CS006_07140, A0A2M9H877)
  7-phospho-2-dehydro-3-deoxy-D-arabino-heptonate = 3-dehydroquinate + phosphate [RHEA:21968]
  shikimate + ATP = 3-phosphoshikimate + ADP + H(+) [RHEA:13121]
Step 3 of 7: 3-dehydroquinate dehydratase (EC 4.2.1.10). Genes: aroQ (CS006_07135, A0A2M9H878)
  3-dehydroquinate = 3-dehydroshikimate + H2O [RHEA:21096]
Step 4 of 7: shikimate dehydrogenase (NADP(+)) (EC 1.1.1.25). Genes: CS006_06430 (A0A2M9H7W0)
  shikimate + NADP(+) = 3-dehydroshikimate + NADPH + H(+) [RHEA:17737]
Step 6 of 7: 3-phosphoshikimate 1-carboxyvinyltransferase (EC 2.5.1.19). Genes: aroA (CS006_07275, A0A2M9H8A9)
  3-phosphoshikimate + phosphoenolpyruvate = 5-O-(1-carboxyvinyl)-3-phosphoshikimate + phosphate [RHEA:21256]
Step 7 of 7: chorismate synthase (EC 4.2.3.5). Genes: aroC (CS006_07145, A0A2M9H875)
  5-O-(1-carboxyvinyl)-3-phosphoshikimate = chorismate + phosphate [RHEA:21020]
